Organism: Drosophila simulans. Proteins placed by automatic annotation (unreviewed entries).

Other members. Genes: Dsim\GD19793 (Dsim_GD19793, B4QWX6)

Pathway: phospholipid metabolism (lipid metabolism) in Drosophila simulans.
